A KEGG organism pathway
Organism: Staphylococcus auricularis (Prokaryotes > Bacteria > Bacilli > Staphylococcus)
Derived from the reference map by orthology, which does not show that the pathway is active here.

[Genes]
  rpoB (I6G39_01775): DNA-directed RNA polymerase subunit beta [K03043; EC 2.7.7.6]
  rpoC (I6G39_01780): DNA-directed RNA polymerase subunit beta' [K03046; EC 2.7.7.6]
  I6G39_03020: DNA-directed RNA polymerase subunit alpha [K03040; EC 2.7.7.6]
  I6G39_07365: DNA-directed RNA polymerase subunit omega [K03060; EC 2.7.7.6]
  I6G39_03365: DNA-directed RNA polymerase subunit delta [K03048]

Name of this pathway: RNA polymerase - Staphylococcus auricularis
KEGG pathway saul03020
Class: Genetic Information Processing > Transcription
